Vesicle trafficking > post-Golgi trafficking > vesicle tethering > RAB-GTPase membrane association > RAB-GTPase geranylgeranyltransferase (RGT) complex
Chlamydomonas reinhardtii, MapMan bin assignment (PLAZA 5.0)

Identifier: 22.3.4.4.1
Parent bin: Vesicle trafficking > post-Golgi trafficking > vesicle tethering > RAB-GTPase membrane association
Child terms with annotated genes: Vesicle trafficking > post-Golgi trafficking > vesicle tethering > RAB-GTPase membrane association > RAB-GTPase geranylgeranyltransferase (RGT) complex > subunit alpha (1); Vesicle trafficking > post-Golgi trafficking > vesicle tethering > RAB-GTPase membrane association > RAB-GTPase geranylgeranyltransferase (RGT) complex > subunit beta (1)

Vesicle trafficking > post-Golgi trafficking > vesicle tethering > RAB-GTPase membrane association > RAB-GTPase geranylgeranyltransferase (RGT) complex > subunit alpha (1):
- CHLRE_07g339350v5 (uncharacterized protein)

Vesicle trafficking > post-Golgi trafficking > vesicle tethering > RAB-GTPase membrane association > RAB-GTPase geranylgeranyltransferase (RGT) complex > subunit beta (1):
- CHLRE_01g053500v5 (uncharacterized protein)
